Organism: Pisum sativum
Source: MapMan bin assignment (PLAZA 5.0)

PPP Fe-Zn-dependent families (52):
Psat0s251g0400 Psat0s3833g0040 Psat1g039040 Psat1g047200 Psat1g047240 Psat1g047280 Psat1g082440 Psat2g010160 Psat2g038800 Psat2g053720 Psat2g116080 Psat2g126000 Psat2g191200 Psat3g005840 Psat3g011360 Psat3g026040 Psat3g039960 Psat4g023560 Psat4g042520 Psat4g047160 Psat4g107160 Psat4g124240 Psat4g128360 Psat4g132320 Psat4g193360
Psat5g026720 Psat5g093960 Psat5g112000 Psat5g183840 Psat5g261000 Psat5g291480 Psat5g294160 Psat5g296240 Psat6g030680 Psat6g075040 Psat6g077720 Psat6g101520 Psat6g105200 Psat6g117000 Psat6g125600 Psat6g143280 Psat6g143400 Psat6g166320 Psat6g168520 Psat6g229400 Psat6g230200 Psat6g232080 Psat7g005040 Psat7g029240 Psat7g073600
Psat7g171520 Psat7g204720

PPM/PP2C Mn/Mg-dependent families (64):
Psat1g161000, Psat2g071400, Psat3g011240, Psat5g027080, Psat0s1051g0040, Psat6g215960, Psat0s7911g0040, Psat3g140360, Psat6g238000, Psat5g034840, Psat6g240080, Psat0s5857g0040, Psat0s2576g0040, Psat7g093760, Psat4g078680, Psat5g155400, Psat0s1958g0080, Psat4g024840, Psat0s4227g0040, Psat2g185160, Psat0s1574g0040, Psat6g129120, Psat4g139800, Psat4g016520, Psat3g100400,
Psat3g122960, Psat5g270760, Psat3g068680, Psat3g068720, Psat7g249560, Psat4g103360, Psat4g188160, Psat7g099120, Psat1g153680, Psat4g078720, Psat6g125160, Psat5g009680, Psat0s1696g0200, Psat3g076320, Psat3g068640, Psat5g124680, Psat6g019680, Psat3g068600, Psat1g131520, Psat2g057200, Psat1g162880, Psat7g010560, Psat1g216520, Psat6g025600, Psat0s7054g0040,
Psat6g000640, Psat6g159480, Psat0s3526g0080, Psat3g047720, Psat4g025840, Psat7g261800, Psat7g215960, Psat4g032800, Psat6g225400, Psat3g103600, Psat2g148520, Psat6g026200, Psat5g242080, Psat3g188600

MapMan bin: Protein modification > phosphorylation > protein serine/threonine phosphatase superfamily
Identifier: 18.4.25
Parent bin: Protein modification > phosphorylation
Child terms with annotated genes: Protein modification > phosphorylation > protein serine/threonine phosphatase superfamily > PPP Fe-Zn-dependent phosphatase families (52); Protein modification > phosphorylation > protein serine/threonine phosphatase superfamily > PPM/PP2C Mn/Mg-dependent phosphatase families (64)
